Organism: Mus musculus (translated from human by orthology)

Regulation collected from pathway and interaction resources:
- Gsk3b (Glycogen synthase kinase-3 beta) activates [this gene product] [ACSN, PhosphoSite, REACH, SignaLink3, Sparser, iPTMnet; PMID 10671551, 11274345, 12040186, 12615961, 16039586, 16371461, 16611981, 17052453, 17444818, 18455992, 19575820, 19797085, 20080742, 20537194, 21317289, 27234298, 31429406, 31506943, 32826873]
- Btrc (F-box/WD repeat-containing protein 1A) acts on [this gene product] [ACSN, HPRD, SPIKE; PMID 12820959, 15071497, 15340381, 15688063, 16371461, 16611981, 16651270, 17053147, 18813803, 19797085, 10564661, 16189514]
- Fbxw11 (F-box/WD repeat-containing protein 11) activates [this gene product] [ACSN, SIGNOR; PMID 12820959, 15071497, 15340381, 15688063, 16371461, 16611981, 16651270, 17053147, 18813803, 19797085, 10564661]
- Smo (Protein smoothened) inhibits (majority of sources) or activates [this gene product] [ACSN, KEGG, SIGNOR, Wang; PMID 17641202, 17688959, 18820483, 18997815, 19549984, 19592253, 20016067, 20643644, 20956384, 21209912, 22114142]
- Prkaca (cAMP-dependent protein kinase catalytic subunit alpha) activates [this gene product] [ACSN, PhosphoSite, SIGNOR, SignaLink3, iPTMnet; PMID 16611981, 20027184, 21209912, 21317289, 27234298, 29371981, 23337587, 14611647, 23331499]
- [this gene product] ([this gene product]) activates [this gene product] [HINT, HPRD, NetPath, SIGNOR; PMID 10564661, 14611647, 15367681, 24217340, 11960000, 12426310]
- Ube2d1 (Ubiquitin-conjugating enzyme E2 D1) acts on [this gene product] [ACSN, Cui2007, Wang; PMID 12820959, 15340381, 15668399, 18997815]
- Ube3a (Ubiquitin-protein ligase E3A) acts on [this gene product] [ACSN, Cui2007, Wang; PMID 16925947, 18298802, 18997815]
- Fbxl17 (F-box/LRR-repeat protein 17) inhibits [this gene product] [HINT, SIGNOR; PMID 27234298, 31560077]
- Mtss1 activates [this gene product] [SIGNOR, SignaLink3; PMID 15545630, 23331499]
- Nek2 (Serine/threonine-protein kinase Nek2) activates [this gene product] [SIGNOR, Sparser; PMID 31429406, 27297360]
- Lnx1 (E3 ubiquitin-protein ligase LNX) inhibits [this gene product] [SIGNOR; PMID 33608498]
- Rab23 activates [this gene product] [SignaLink3; PMID 22365972]
- Signalling regulators without a cited paper, each activates [this gene product]: Arrb2, Rps6kl1 [Wang]; Rps6ka4, Wnk1 [PhosphoNetworks, Wang]
- Gli1 (Transcription activator GLI1) represses transcription of [this gene product] [TFactS; PMID 19095649]
- Ubiquitination at Lys59 by Lnx1 [SIGNOR; PMID 33608498]
- Phosphorylation at Ser342 by Gsk3b [PhosphoSite, REACH, Sparser; PMID 21317289, 27234298, 31429406, 32826873]; Prkaca [SIGNOR; PMID 21317289, 23337587]
- Phosphorylation at Ser346 by Prkaca [PhosphoSite, SIGNOR; PMID 21317289, 23337587]
- Ubiquitination at Lys470 by Lnx1 [SIGNOR; PMID 33608498]
- Binding partners, no direction known: Bfsp2 [HINT, HuRI, IntAct; PMID 33961781, 32296183]; Gab2 [Cui2007, Wang]; Hdx [HuRI, IntAct; PMID 20211142, 32296183]; Hmga1 [HPRD, SPIKE; PMID 14611647, 16189514]; Lgals3 [HPRD, SPIKE; PMID 14611647, 16189514]; Mid1ip1 [HINT, HPRD, IntAct, SPIKE; PMID 33961781, 16189514]; Pex26 [HPRD, InnateDB, SPIKE; PMID 16189514]; Pld2 [Cui2007, Wang]; Qprt [HPRD, SPIKE; PMID 16189514]; Ralb [Cui2007, Wang]; Rcn3 [HPRD, HuRI, InnateDB, IntAct, SPIKE; PMID 16189514, 32296183]; Sin3a [NetPath, Wang; PMID 11960000]; Zfp446 [HPRD, HuRI, IntAct, SPIKE; PMID 16189514, 32296183, 17145710]; Zfp764 [HINT, HPRD, HuRI, IntAct, SPIKE; PMID 31403225, 33961781, 16189514, 20211142, 25416956, 31515488, 32296183, 17145710]; Zfp764l1 [HINT, HPRD, HuRI, IntAct, SPIKE; PMID 31403225, 33961781, 16189514, 20211142, 25416956, 31515488, 32296183, 17145710]; Znf263 [HPRD, SPIKE; PMID 16189514]

Target: Sufu
Identifier: Q9Z0P7
Protein name: Suppressor of fused homolog